Intracellular auxin transport

Organism: Oryza rufipogon
Source: Plant Reactome R-ORU-8868949; GO: obsolete auxin homeostasis (GO:0010252)

Inferred computationally, by protein orthology, from the curated rice pathway; names of forms and residue numbers follow that pathway's proteins.

Part of: Auxin transport

Steps (the source gives no order):

1. PIN LIKES mediated auxin transport from endoplasmic reticulum to cytosol
Equation: IAA [endoplasmic reticulum lumen] → IAA [cytosol]
Catalyst: PILS homolog auxin transporter [endoplasmic reticulum membrane], auxin transmembrane transporter activity
Where:
  IAA = indole-3-acetic acid
  PILS homolog auxin transporter = any of ORUFI09G16040, ORUFI08G05860, ORUFI07G11170, ORUFI01G38460, ORUFI05G21840, ORUFI09G20660, ORUFI09G20690

2. IAA transport from vacuolar lumen to cytoplasm: WAT1 mediated
Equation: IAA [plant-type vacuole lumen] → IAA [cytosol]
Catalyst: ORUFI08G26190 [plant-type vacuole membrane], auxin transmembrane transporter activity

Participating genes (8): ORUFI01G38460, ORUFI05G21840, ORUFI07G11170, ORUFI08G05860, ORUFI08G26190, ORUFI09G16040, ORUFI09G20660, ORUFI09G20690